Organism: Leptospira neocaledonica. Proteins placed by automatic annotation (unreviewed entries).

Sub-pathway: 2-hydroxy-3-oxobutyl phosphate from D-ribulose 5-phosphate
Step 1 of 1: 3,4-dihydroxy-2-butanone-4-phosphate synthase (EC 4.1.99.12); GTP cyclohydrolase II (EC 3.5.4.25). Genes: ribBA (CH365_11860, A0A2M9ZXD2)
  D-ribulose 5-phosphate = (2S)-2-hydroxy-3-oxobutyl phosphate + formate + H(+) [RHEA:18457]
  GTP + 4 H2O = 2,5-diamino-6-hydroxy-4-(5-phosphoribosylamino)-pyrimidine + formate + 2 phosphate + 3 H(+) [RHEA:23704]

Sub-pathway: riboflavin from 2-hydroxy-3-oxobutyl phosphate and 5-amino-6-(D-ribitylamino)uracil
Step 1 of 2: 6,7-dimethyl-8-ribityllumazine synthase (EC 2.5.1.78). Genes: ribH (CH365_09540, A0A2M9ZY37)
  (2S)-2-hydroxy-3-oxobutyl phosphate + 5-amino-6-(D-ribitylamino)uracil = 6,7-dimethyl-8-(1-D-ribityl)lumazine + phosphate + 2 H2O + H(+) [RHEA:26152]

Not placed at a step:
Other members. Genes: CH365_11870 (A0A2M9ZXE7)

Pathway: riboflavin biosynthesis (cofactor biosynthesis) in Leptospira neocaledonica.
